Protein biosynthesis > organellar translation machinery > mitochondrial ribosome biogenesis > small ribosomal subunit proteome > component *(mS33)
Solanum tuberosum, MapMan bin assignment (Mercator4 v7, UniTato)

Identifier: 17.6.1.3.23
Parent bin: Protein biosynthesis > organellar translation machinery > mitochondrial ribosome biogenesis > small ribosomal subunit proteome

Genes assigned to this bin (2):
- Soltu.DM.07G020760
- Sotub07g023570
